Coenzyme A biosynthesis in Massilia violaceinigra

Class: Cofactor biosynthesis. Proteins placed by automatic annotation (unreviewed entries).

Sub-pathway: CoA from (R)-pantothenate
Step 1 of 5: pantothenate kinase (EC 2.7.1.33). Genes: coaX (CR152_06830, A0A2D2DGY1)
  (R)-pantothenate + ATP = (R)-4'-phosphopantothenate + ADP + H(+) [RHEA:16373]
Step 3 of 5: phosphopantothenoylcysteine decarboxylase (EC 4.1.1.36); phosphopantothenate--cysteine ligase (CTP) (EC 6.3.2.5). Genes: coaBC (CR152_14370, A0A2D2DVA3)
  N-[(R)-4-phosphopantothenoyl]-L-cysteine + H(+) = (R)-4'-phosphopantetheine + CO2 [RHEA:16793]
  (R)-4'-phosphopantothenate + L-cysteine + CTP = N-[(R)-4-phosphopantothenoyl]-L-cysteine + CMP + diphosphate + H(+) [RHEA:19397]
Step 4 of 5: pantetheine-phosphate adenylyltransferase (EC 2.7.7.3). Genes: coaD (CR152_01920, A0A2D2DEL4), coaD (CR152_06965, A0A2D2DH21)
  (R)-4'-phosphopantetheine + ATP + H(+) = 3'-dephospho-CoA + diphosphate [RHEA:19801]
Step 5 of 5: dephospho-CoA kinase (EC 2.7.1.24). Genes: coaE (CR152_06970, A0A2D2DH23), coaE (CR152_08150, A0A2D2DHP3)
  3'-dephospho-CoA + ATP = ADP + CoA + H(+) [RHEA:18245]
